# Biosynthesis of unsaturated fatty acids - Candidatus Pantoea soli
KEGG pathway pdis01040
Organism: Candidatus Pantoea soli (Prokaryotes > Bacteria > Enterobacteria > Pantoea)
Derived from the reference map by orthology, which does not show that the pathway is active here.
Class: Metabolism > Lipid metabolism

Reactions
- Palmitoyl-CoA => Hexadecanoic acid. Palmitoyl-CoA + H2O <=> CoA + Hexadecanoic acid (R01274, EC 3.1.2.2, 3.1.2.20, 3.1.2.-). Catalysed by acyl-CoA thioesterase I: D8B20_04870; acyl-CoA thioesterase II: D8B20_04655; acyl-CoA thioesterase: yciA (D8B20_09245).
